CTP biosynthesis via de novo pathway in Gelidibacter maritimus

Class: Pyrimidine metabolism. Proteins placed by automatic annotation (unreviewed entries).

Sub-pathway: UDP from UMP (UMPK route)
Step 1 of 1: UMP kinase (EC 2.7.4.22). Genes: pyrH (H3Z82_02910, A0A7W2M379)
  UMP + ATP = UDP + ADP [RHEA:24400]

Sub-pathway: CTP from UDP
Step 2 of 2: CTP synthase (glutamine hydrolyzing) (EC 6.3.4.2). Genes: pyrG (H3Z82_16030, A0A7W2M7R7)
  UTP + L-glutamine + ATP + H2O = CTP + L-glutamate + ADP + phosphate + 2 H(+) [RHEA:26426]
  L-glutamine + H2O = L-glutamate + NH4(+) [RHEA:15889]
  UTP + NH4(+) + ATP = CTP + ADP + phosphate + 2 H(+) [RHEA:16597]
